FMN biosynthesis in Bordetella avium 197N

Class: Cofactor biosynthesis. Proteins placed by automatic annotation (unreviewed entries).

Sub-pathway: FMN from riboflavin (ATP route)
Step 1 of 1: riboflavin kinase (EC 2.7.1.26); FAD synthase (EC 2.7.7.2). Genes: ribF (BAV1412, Q2L2K4)
  riboflavin + ATP = FMN + ADP + H(+) [RHEA:14357]
  FMN + ATP + H(+) = FAD + diphosphate [RHEA:17237]
